Protein glycosylation in Rhizopus microsporus ATCC 52813

Class: Protein modification. Proteins placed by automatic annotation (unreviewed entries).

Member: UDP-N-acetylglucosamine--dolichyl-phosphate N-acetylglucosaminephosphotransferase (EC 2.7.8.15). Genes: RHIMIDRAFT_208327 (A0A2G4SHG0)
  a di-trans,poly-cis-dolichyl phosphate + UDP-N-acetyl-alpha-D-glucosamine = an N-acetyl-alpha-D-glucosaminyl-diphospho-di-trans,poly-cis-dolichol + UMP [RHEA:13289]
Member: dolichyldiphosphatase (EC 3.6.1.43). Genes: RHIMIDRAFT_209257 (A0A2G4SFB9)
  a di-trans,poly-cis-dolichyl diphosphate + H2O = a di-trans,poly-cis-dolichyl phosphate + phosphate + H(+) [RHEA:14385]
Member: dolichyl-phosphate-mannose--protein mannosyltransferase (EC 2.4.1.109). Genes: RHIMIDRAFT_231676 (A0A2G4SGC2), RHIMIDRAFT_202795 (A0A2G4SVB4), RHIMIDRAFT_275806 (A0A2G4T0X1), RHIMIDRAFT_209857 (A0A2G4T7H9)
  a di-trans,poly-cis-dolichyl beta-D-mannosyl phosphate + L-seryl-[protein] = 3-O-(alpha-D-mannosyl)-L-seryl-[protein] + a di-trans,poly-cis-dolichyl phosphate + H(+) [RHEA:17377]
  a di-trans,poly-cis-dolichyl beta-D-mannosyl phosphate + L-threonyl-[protein] = 3-O-(alpha-D-mannosyl)-L-threonyl-[protein] + a di-trans,poly-cis-dolichyl phosphate + H(+) [RHEA:53396]
Member: dolichyl-phosphate beta-D-mannosyltransferase (EC 2.4.1.83). Genes: RHIMIDRAFT_200423 (A0A2G4T011)
  a di-trans,poly-cis-dolichyl phosphate + GDP-alpha-D-mannose = a di-trans,poly-cis-dolichyl beta-D-mannosyl phosphate + GDP [RHEA:21184]
Member: dolichyl-diphosphooligosaccharide--protein glycotransferase (EC 2.4.99.18). Genes: RHIMIDRAFT_206894 (A0A2G4SKH1)
  a di-trans,poly-cis-dolichyl diphosphooligosaccharide + L-asparaginyl-[protein] = N(4)-(oligosaccharide-(1->4)-N-acetyl-beta-D-glucosaminyl-(1->4)-N-acetyl-beta-D-glucosaminyl)-L-asparaginyl-[protein] + a di-trans,poly-cis-dolichyl diphosphate + H(+) [RHEA:22980]
Member: GDP-Man:Man1GlcNAc2-PP-dolichol alpha-1,3-mannosyltransferase (EC 2.4.1.132); GDP-Man:Man2GlcNAc2-PP-dolichol alpha-1,6-mannosyltransferase (EC 2.4.1.257). Genes: RHIMIDRAFT_205031 (A0A2G4SPV5)
  a beta-D-Man-(1->4)-beta-D-GlcNAc-(1->4)-alpha-D-GlcNAc-diphospho-di-trans,poly-cis-dolichol + GDP-alpha-D-mannose = an alpha-D-Man-(1->3)-beta-D-Man-(1->4)-beta-D-GlcNAc-(1->4)-alpha-D-GlcNAc-diphospho-di-trans,poly-cis-dolichol + GDP + H(+) [RHEA:29515]
  an alpha-D-Man-(1->3)-beta-D-Man-(1->4)-beta-D-GlcNAc-(1->4)-alpha-D-GlcNAc-diphospho-di-trans,poly-cis-dolichol + GDP-alpha-D-mannose = an alpha-D-Man-(1->3)-[alpha-D-Man-(1->6)]-beta-D-Man-(1->4)-beta-D-GlcNAc-(1->4)-alpha-D-GlcNAc-diphospho-di-trans,poly-cis-dolichol + GDP + H(+) [RHEA:29519]
Member: GDP-Man:Man3GlcNAc2-PP-dolichol alpha-1,2-mannosyltransferase (EC 2.4.1.131). Genes: RHIMIDRAFT_78416 (A0A2G4SHA4)
  an alpha-D-Man-(1->3)-[alpha-D-Man-(1->6)]-beta-D-Man-(1->4)-beta-D-GlcNAc-(1->4)-alpha-D-GlcNAc-diphospho-di-trans,poly-cis-dolichol + 2 GDP-alpha-D-mannose = an alpha-D-Man-(1->2)-alpha-D-Man-(1->2)-alpha-D-Man-(1->3)-[alpha-D-Man-(1->6)]-beta-D-Man-(1->4)-beta-D-GlcNAc-(1->4)-alpha-D-GlcNAc-diphospho-di-trans,poly-cis-dolichol + 2 GDP + 2 H(+) [RHEA:29523]
Member: dolichyl-P-Man:Man5GlcNAc2-PP-dolichol alpha-1,3-mannosyltransferase (EC 2.4.1.258). Genes: RHIMIDRAFT_272115 (A0A2G4T2R5)
  an alpha-D-Man-(1->2)-alpha-D-Man-(1->2)-alpha-D-Man-(1->3)-[alpha-D-Man-(1->6)]-beta-D-Man-(1->4)-beta-D-GlcNAc-(1->4)-alpha-D-GlcNAc-diphospho-di-trans,poly-cis-dolichol + a di-trans,poly-cis-dolichyl beta-D-mannosyl phosphate = an alpha-D-Man-(1->2)-alpha-D-Man-(1->2)-alpha-D-Man-(1->3)-[alpha-D-Man-(1->3)-alpha-D-Man-(1->6)]-beta-D-Man-(1->4)-beta-D-GlcNAc-(1->4)-alpha-D-GlcNAc-diphospho-di-trans,poly-cis-dolichol + a di-trans,poly-cis-dolichyl phosphate + H(+) [RHEA:29527]
Member: dolichyl-P-Man:Man7GlcNAc2-PP-dolichol alpha-1,6-mannosyltransferase (EC 2.4.1.260). Genes: RHIMIDRAFT_253571 (A0A2G4T8E3)
  an alpha-D-Man-(1->2)-alpha-D-Man-(1->2)-alpha-D-Man-(1->3)-[alpha-D-Man-(1->2)-alpha-D-Man-(1->3)-alpha-D-Man-(1->6)]-beta-D-Man-(1->4)-beta-D-GlcNAc-(1->4)-alpha-D-GlcNAc-diphospho-di-trans,poly-cis-dolichol + a di-trans,poly-cis-dolichyl beta-D-mannosyl phosphate = an alpha-D-Man-(1->2)-alpha-D-Man-(1->2)-alpha-D-Man-(1->3)-[alpha-D-Man-(1->2)-alpha-D-Man-(1->3)-[alpha-D-Man-(1->6)]-alpha-D-Man-(1->6)]-beta-D-Man-(1->4)-beta-D-GlcNAc-(1->4)-alpha-D-GlcNAc-diphospho-di-trans,poly-cis-dolichol + a di-trans,poly-cis-dolichyl phosphate + H(+) [RHEA:29535]
Member: dolichyl-P-Glc:Glc1Man9GlcNAc2-PP-dolichol alpha-1,3-glucosyltransferase (EC 2.4.1.265). Genes: RHIMIDRAFT_315373 (A0A2G4SKX7)
  an alpha-D-Glc-(1->3)-alpha-D-Man-(1->2)-alpha-D-Man-(1->2)-alpha-D-Man-(1->3)-[alpha-D-Man-(1->2)-alpha-D-Man-(1->3)-[alpha-D-Man-(1->2)-alpha-D-Man-(1->6)]-alpha-D-Man-(1->6)]-beta-D-Man-(1->4)-beta-D-GlcNAc-(1->4)-alpha-D-GlcNAc-diphospho-di-trans,poly-cis-dolichol + a di-trans,poly-cis-dolichyl beta-D-glucosyl phosphate = an alpha-D-Glc-(1->3)-alpha-D-Glc-(1->3)-alpha-D-Man-(1->2)-alpha-D-Man-(1->2)-alpha-D-Man-(1->3)-[alpha-D-Man-(1->2)-alpha-D-Man-(1->3)-[alpha-D-Man-(1->2)-alpha-D-Man-(1->6)]-alpha-D-Man-(1->6)]-beta-D-Man-(1->4)-beta-D-GlcNAc-(1->4)-alpha-D-GlcNAc-diphospho-di-trans,poly-cis-dolichol + a di-trans,poly-cis-dolichyl phosphate + H(+) [RHEA:31307]
Member: ditrans,polycis-polyprenyl diphosphate synthase [(2E,6E)-farnesyl diphosphate specific] (EC 2.5.1.87). Genes: RHIMIDRAFT_238941 (A0A2G4SSZ1)
  n isopentenyl diphosphate + (2E,6E)-farnesyl diphosphate = a di-trans,poly-cis-polyprenyl diphosphate + n diphosphate [RHEA:53008]
Member: dolichyl-phosphate-mannose--protein mannosyltransferase (EC 2.4.1.109). Genes: RHIMIDRAFT_139122 (A0A2G4STB6), RHIMIDRAFT_221723 (A0A2G4T905)
  a di-trans,poly-cis-dolichyl beta-D-mannosyl phosphate + L-threonyl-[protein] = 3-O-(alpha-D-mannosyl)-L-threonyl-[protein] + a di-trans,poly-cis-dolichyl phosphate + H(+) [RHEA:53396]
  a di-trans,poly-cis-dolichyl beta-D-mannosyl phosphate + L-seryl-[protein] = 3-O-(alpha-D-mannosyl)-L-seryl-[protein] + a di-trans,poly-cis-dolichyl phosphate + H(+) [RHEA:17377]
Other members. Genes: RHIMIDRAFT_207086 (A0A2G4SJV1), RHIMIDRAFT_29053 (A0A2G4SQL8), RHIMIDRAFT_203551 (A0A2G4SSE6), RHIMIDRAFT_130593 (A0A2G4SWS5), RHIMIDRAFT_214195 (A0A2G4SXC3), RHIMIDRAFT_279542 (A0A2G4SXK2), RHIMIDRAFT_286952 (A0A2G4T0A7), RHIMIDRAFT_311964 (A0A2G4T245), RHIMIDRAFT_234962 (A0A2G4T3M9), RHIMIDRAFT_58410 (A0A2G4T585), RHIMIDRAFT_234241 (A0A2G4T6J8)
